Pathway: Nitrotoluene degradation - Mycolicibacterium fortuitum
KEGG pathway mft00633
Organism: Mycolicibacterium fortuitum (Prokaryotes > Bacteria > Actinomycetota > Mycolicibacterium)
The steps and any description are KEGG's general ones. This genome's genes are matched to them by orthology.
Class: Metabolism > Xenobiotics biodegradation and metabolism

Reactions:
* Trinitrotoluene => 4-Hydroxylamino-2,6-dinitrotoluene. Trinitrotoluene + 2 NADPH + 2 H+ <=> 4-Hydroxylamino-2,6-dinitrotoluene + 2 NADP+ + H2O (R08014, EC 1.-.-.-). Catalysed by N-ethylmaleimide reductase: XA26_11230.
* 2,4-Diamino-6-nitrotoluene => 4-Acetamido-2-amino-6-nitrotoluene. 2,4-Diamino-6-nitrotoluene + Acetyl-CoA <=> 4-Acetamido-2-amino-6-nitrotoluene + CoA (R08036, EC 2.3.1.5). Catalysed by arylamine N-acetyltransferase: XA26_02810.
* Trinitrotoluene => 4-Hydroxylamino-2,6-dinitrotoluene. Trinitrotoluene + 2 NADH + 2 H+ <=> 4-Hydroxylamino-2,6-dinitrotoluene + 2 NAD+ + H2O (R08017, EC 1.-.-.-). Catalysed by N-ethylmaleimide reductase: XA26_11230.
* Trinitrotoluene => 2-Hydroxylamino-4,6-dinitrotoluene. Trinitrotoluene + 2 NADH + 2 H+ <=> 2-Hydroxylamino-4,6-dinitrotoluene + 2 NAD+ + H2O (R08042, EC 1.-.-.-). Catalysed by N-ethylmaleimide reductase: XA26_11230.
